1,4-dihydroxy-2-naphthoate biosynthesis in Mycobacterium rhizamassiliense

Class: Quinol/quinone metabolism. Proteins placed by automatic annotation (unreviewed entries).

Sub-pathway: 1,4-dihydroxy-2-naphthoate from chorismate
Step 2 of 7: 2-succinyl-5-enolpyruvyl-6-hydroxy-3-cyclohexene-1-carboxylic-acid synthase (EC 2.2.1.9). Genes: menD (MRAB57_777, A0A2U3NND9)
  isochorismate + 2-oxoglutarate + H(+) = 5-enolpyruvoyl-6-hydroxy-2-succinyl-cyclohex-3-ene-1-carboxylate + CO2 [RHEA:25593]
Step 6 of 7: 1,4-dihydroxy-2-naphthoyl-CoA synthase (EC 4.1.3.36). Genes: menB (MRAB57_2632, A0A2U3NTG4), menB (MRAB57_2666, A0A2U3NTS0), menB (MRAB57_2720, A0A2U3NTS6)
  2-succinylbenzoyl-CoA + H(+) = 1,4-dihydroxy-2-naphthoyl-CoA + H2O [RHEA:26562]
